Pathway: RNA polymerase - Desulfofarcimen acetoxidans
KEGG pathway dae03020
Organism: Desulfofarcimen acetoxidans (Prokaryotes > Bacteria > Clostridia > Desulfofarcimen)
The steps and any description are KEGG's general ones. This genome's genes are matched to them by orthology.
Class: Genetic Information Processing > Transcription

Genes:
Dtox_0278: DNA-directed RNA polymerase, beta subunit [K03043; EC 2.7.7.6]
Dtox_0279: DNA-directed RNA polymerase, beta' subunit [K03046; EC 2.7.7.6]
Dtox_0314: DNA-directed RNA polymerase, alpha subunit [K03040; EC 2.7.7.6]
Dtox_2317: DNA-directed RNA polymerase, omega subunit [K03060; EC 2.7.7.6]
